Pentose and glucuronate interconversions in Klebsiella michiganensis 10 5242
Subsystem of AGORA2 Klebsiella michiganensis 10 5242, a genome-scale metabolic model of Klebsiella michiganensis 10 5242, version 2.01. It holds 19 reactions and 21 genes.
Reactions are grouped by the subsystem they have in other AGORA2 strains.

reaction | equation | compartment | EC | gene rule | PMID
A5PISO: arabinose-5-phosphate isomerase | D-ribulose 5-phosphate(2-) <-> D-Arabinose 5-phosphate | cytoplasm | 5.3.1.13 | Klebsiella_michiganensis_10_5242__.RAST.CDS.3847 | -
ABTDG: D-arabitol dehydrogenase | D-Arabitol + NAD+ <-> H+ + NADH + D-xylulose | cytoplasm | 1.1.1.11 | Klebsiella_michiganensis_10_5242__.RAST.CDS.2632 | -
XYLI1: xylose isomerase | aldehydo-D-xylose <-> D-xylulose | cytoplasm | 5.3.1.5 | Klebsiella_michiganensis_10_5242__.RAST.CDS.4187 | -
ALTRH: altronate hydrolase | D-Altronate -> 2-Dehydro-3-deoxy-D-gluconate + H2O | cytoplasm | 4.2.1.7 | Klebsiella_michiganensis_10_5242__.RAST.CDS.3758 | -
DDGLK: 2-dehydro-3-deoxygluconokinase | 2-Dehydro-3-deoxy-D-gluconate + ATP -> 2-Dehydro-3-deoxy-D-gluconate 6-phosphate + ADP + H+ | cytoplasm | 2.7.1.178, 2.7.1.45 | Klebsiella_michiganensis_10_5242__.RAST.CDS.4133 | -
ARAI: L-arabinose isomerase | L-arabinose <-> L-Ribulose | cytoplasm | 5.3.1.4 | Klebsiella_michiganensis_10_5242__.RAST.CDS.5240 | -
GUI1: glucuronate isomerase (D-glucuronate) | D-glucuronate <-> D-Fructuronate | cytoplasm | 5.3.1.12 | Klebsiella_michiganensis_10_5242__.RAST.CDS.3759 | -
MANAO: Mannonate oxidoreductase | D-Mannonate + NAD+ <-> D-Fructuronate + H+ + NADH | cytoplasm | 1.1.1.57 | Klebsiella_michiganensis_10_5242__.RAST.CDS.49 or Klebsiella_michiganensis_10_5242__.RAST.CDS.2709 or Klebsiella_michiganensis_10_5242__.RAST.CDS.1875 | -
GUI2: glucuronate isomerase (D-galacturonate) | D-Galacturonate <-> D-Tagaturonate | cytoplasm | 5.3.1.12 | Klebsiella_michiganensis_10_5242__.RAST.CDS.3759 | -
TAGURr: tagaturonate reductase | D-Altronate + NAD+ <-> H+ + NADH + D-Tagaturonate | cytoplasm | 1.1.1.58 | Klebsiella_michiganensis_10_5242__.RAST.CDS.5106 or Klebsiella_michiganensis_10_5242__.RAST.CDS.1821 | -
KG6PDC: 3-keto-L-gulonate 6-phosphate decarboxylase | 3-keto-L-gulonate-6-phosphate + H+ -> CO2 + L-Xylulose 5-phosphate | cytoplasm | 4.1.1.85 | Klebsiella_michiganensis_10_5242__.RAST.CDS.4894 | -
RB5PE: L-ribulose-5-phosphate 3-epimerase | L-Ribulose 5-phosphate <-> L-Xylulose 5-phosphate | cytoplasm | - | Klebsiella_michiganensis_10_5242__.RAST.CDS.4895 | -
LCARRy: Lacaldehyde reductase (R-propane-1,2-diol forming), NADPH | H+ + (R)-lactaldehyde + NADPH <-> (R)-propane-1,2-diol + NADP+ | cytoplasm | 1.1.1.21 | Klebsiella_michiganensis_10_5242__.RAST.CDS.3386 | -
MNNH: D-mannonate hydrolyase | D-Mannonate -> 2-Dehydro-3-deoxy-D-gluconate + H2O | cytoplasm | 4.2.1.8 | Klebsiella_michiganensis_10_5242__.RAST.CDS.50 | -
RBP4E: L-ribulose-phosphate 4-epimerase | L-Ribulose 5-phosphate <-> D-xylulose 5-phosphate(2-) | cytoplasm | 5.1.3.4 | Klebsiella_michiganensis_10_5242__.RAST.CDS.566 or Klebsiella_michiganensis_10_5242__.RAST.CDS.5239 | -
RBTDG: ribitol dehydrogenase | NAD+ + D-ribitol <-> H+ + NADH + D-ribulose | cytoplasm | 1.1.1.56 | Klebsiella_michiganensis_10_5242__.RAST.CDS.2635 | -
RMK2: Rhamnulokinase | ATP + L-xylulose <-> ADP + H+ + L-Xylulose 1-phosphate | cytoplasm | 2.7.1.5 | Klebsiella_michiganensis_10_5242__.RAST.CDS.4533 | -
3DGUR: 3-Dehydro-L-gulonate:NAD+ 2-oxidoreductase | 3-dehydro-L-gulonate + NADP+ <-> (4R,5S)-4,5,6-trihydroxy-2,3-dioxohexanoate + H+ + NADPH | cytoplasm | 1.1.1.130 | Klebsiella_michiganensis_10_5242__.RAST.CDS.4197 | -
DOGULNR: 2,3 dioxo-L-gulonate reductase | (4R,5S)-4,5,6-trihydroxy-2,3-dioxohexanoate + H+ + NADH -> 3-dehydro-L-gulonate + NAD+ | cytoplasm | 1.1.1.- | Klebsiella_michiganensis_10_5242__.RAST.CDS.4197 | -

Genes: Klebsiella_michiganensis_10_5242__.RAST.CDS.4197, Klebsiella_michiganensis_10_5242__.RAST.CDS.3847, Klebsiella_michiganensis_10_5242__.RAST.CDS.2632, Klebsiella_michiganensis_10_5242__.RAST.CDS.3758, Klebsiella_michiganensis_10_5242__.RAST.CDS.5240, Klebsiella_michiganensis_10_5242__.RAST.CDS.4133, Klebsiella_michiganensis_10_5242__.RAST.CDS.3759, Klebsiella_michiganensis_10_5242__.RAST.CDS.4894, Klebsiella_michiganensis_10_5242__.RAST.CDS.3386, Klebsiella_michiganensis_10_5242__.RAST.CDS.49, Klebsiella_michiganensis_10_5242__.RAST.CDS.2709, Klebsiella_michiganensis_10_5242__.RAST.CDS.1875, Klebsiella_michiganensis_10_5242__.RAST.CDS.50, Klebsiella_michiganensis_10_5242__.RAST.CDS.4895, Klebsiella_michiganensis_10_5242__.RAST.CDS.566, Klebsiella_michiganensis_10_5242__.RAST.CDS.5239, Klebsiella_michiganensis_10_5242__.RAST.CDS.2635, Klebsiella_michiganensis_10_5242__.RAST.CDS.4533, Klebsiella_michiganensis_10_5242__.RAST.CDS.5106, Klebsiella_michiganensis_10_5242__.RAST.CDS.1821, Klebsiella_michiganensis_10_5242__.RAST.CDS.4187